A KEGG organism pathway
Organism: Olleya sp. Bg11-27 (Prokaryotes > Bacteria > Bacteroidota > Olleya)
Genes are placed on KEGG's reference pathway by orthology. The organism may not use every step.

Genes
  CW732_17970: preprotein translocase subunit SecY [K03076]
  secE (CW732_07650): preprotein translocase subunit SecE [K03073]
  secG (CW732_06640): preprotein translocase subunit SecG [K03075]
  CW732_17720: protein translocase subunit SecDF [K12257]
  yajC (CW732_09245): preprotein translocase subunit YajC [K03210]
  CW732_08670: membrane protein insertase YidC [K03217]
  secA (CW732_08950): preprotein translocase subunit SecA [K03070; EC 7.4.2.8]
  CW732_17810: signal recognition particle protein [K03106; EC 3.6.5.4]
  ffs (CW732_10685): signal recognition particle sRNA small type [K01983]
  CW732_08585: signal recognition particle-docking protein FtsY [K03110]
  CW732_03130: twin-arginine translocase TatA/TatE family subunit [K03116]
  CW732_07000: twin-arginine translocase TatA/TatE family subunit [K03116]
  tatC (CW732_09180): twin-arginine translocase subunit TatC [K03118]
  lepB (CW732_17035): signal peptidase I [K03100; EC 3.4.21.89]
  lspA (CW732_00275): signal peptidase II [K03101; EC 3.4.23.36]
  CW732_01725: lipoprotein signal peptidase [K03101; EC 3.4.23.36]

This pathway is Protein export - Olleya sp. Bg11-27.
KEGG pathway oll03060
Class: Genetic Information Processing > Folding, sorting and degradation

The protein export is the active transport of proteins from the cytoplasm to the exterior of the cell, or to the periplasmic compartment in Gram-negative bacteria. The sec dependent pathway is the general protein export system that transports newly synthesized proteins into or across the cell membrane. The translocation channel is formed from a conserved trimeric membrane protein complex, called the Sec61/SecY complex. The twin-arginine translocation (Tat) pathway is another protein transport system that transports folded proteins in bacteria, archaea, and chloroplasts. Many Tat systems comprise three functionally different membrane proteins, TatA, TatB, and TatC, but TatA and TatE seem to have overlapping functions, with TatA having by far the more important role.
